Homologous recombination - Dietzia sp. JS16-p6b
KEGG pathway diz03440
Organism: Dietzia sp. JS16-p6b (Prokaryotes > Bacteria > Actinomycetota > Dietzia)
Projected from a reference pathway through KEGG orthologs, so not all of it need apply to this organism.
Class: Genetic Information Processing > Replication and repair

## Genes
* CT688_16630: single-stranded DNA-binding protein [K03111]
* CT688_05335: single-stranded DNA-binding protein [K03111]
* CT688_00015: DNA replication/repair protein RecF [K03629]
* CT688_05810: DNA repair protein RecO [K03584]
* CT688_01845: recombination protein RecR [K06187]
* recA (CT688_08830): recombinase RecA [K03553]
* CT688_07110: DNA polymerase I [K02335; EC 2.7.7.7]
* CT688_08545: Holliday junction branch migration protein RuvA [K03550]
* CT688_08540: Holliday junction branch migration DNA helicase RuvB [K03551; EC 5.6.2.4]
* CT688_08550: crossover junction endodeoxyribonuclease RuvC [K01159; EC 3.1.21.10]
* CT688_09265: ATP-dependent DNA helicase RecG [K03655; EC 5.6.2.4]
* CT688_06560: DNA polymerase III subunit alpha [K02337; EC 2.7.7.7]
* CT688_00010: DNA polymerase III subunit beta [K02338; EC 2.7.7.7]
* CT688_01835: DNA polymerase III subunit gamma/tau [K02343; EC 2.7.7.7]
* CT688_05715: DNA polymerase III subunit delta [K02340; EC 2.7.7.7]
* CT688_02595: DNA polymerase III subunit delta' [K02341; EC 2.7.7.7]
* CT688_09395: DNA polymerase III subunit epsilon [K02342; EC 2.7.7.7]
* CT688_09505: DNA polymerase III subunit epsilon [K02342; EC 2.7.7.7]
* CT688_01960: DNA polymerase III subunit epsilon [K02342; EC 2.7.7.7]
* CT688_06315: hypothetical protein [K02342; EC 2.7.7.7]
* CT688_08360: primosome assembly protein PriA [K04066; EC 5.6.2.4]
